# External stimuli response > gravity > sensing and signalling > transcription factor (SCR)

Organism: Saccharum spontaneum
Source: MapMan bin assignment (PLAZA 5.0)

Genes assigned to this bin (6):
- Sspon.05G0020760-2P
- Sspon.05G0020760-1P
- Sspon.05G0020760-3C
- Sspon.05G0020760-4D
- Sspon.05G0020760-2B
- Sspon.05G0020760-1A

Identifier: 26.3.1.5
Parent bin: External stimuli response > gravity > sensing and signalling
